Tetrahydrofolate interconversion in Heterodermia speciosa

Class: One-carbon metabolism. Proteins placed by automatic annotation (unreviewed entries).

Member: glycine hydroxymethyltransferase (EC 2.1.2.1). Genes: SHM2 (HETSPECPRED_005327, A0A8H3FFB4), SHM1 (HETSPECPRED_001057, A0A8H3GDQ8)
  (6R)-5,10-methylene-5,6,7,8-tetrahydrofolate + glycine + H2O = (6S)-5,6,7,8-tetrahydrofolate + L-serine [RHEA:15481]
Member: formate--tetrahydrofolate ligase (EC 6.3.4.3). Genes: ADE3 (HETSPECPRED_000682, A0A8H3G7A8)
  (6S)-5,6,7,8-tetrahydrofolate + formate + ATP = (6R)-10-formyltetrahydrofolate + ADP + phosphate [RHEA:20221]
Other members. Genes: HETSPECPRED_001616 (A0A8H3F0E0), HETSPECPRED_005214 (A0A8H3FCZ5)
